A KEGG organism pathway
Organism: Solanum tuberosum (potato) (Eukaryotes > Plants > Eudicots > Nightshade family)
Derived from the reference map by orthology, which does not show that the pathway is active here.

Reactions
  (Glc)3 (GlcNAc)2 (Man)9 (PP-Dol)1 + Protein asparagine => Dolichyl diphosphate + (Glc)3 (GlcNAc)2 (Man)9 (Asn)1. Protein asparagine + G00008 <=> Dolichyl diphosphate + G00009 (R05976, EC 2.4.99.18). Catalysed by dolichyl-diphosphooligosaccharide---protein glycosyltransferase: 102599835, 102601958; dolichyl-diphosphooligosaccharide---protein glycosyltransferase subunit 1 (ribophorin I): 102578938, 102583942; dolichyl-diphosphooligosaccharide---protein glycosyltransferase subunit 2 (ribophorin II): 102583672, 102590155; dolichyl-diphosphooligosaccharide---protein glycosyltransferase subunit DAD1/OST2: 102584025, 102583095; dolichyl-diphosphooligosaccharide---protein glycosyltransferase subunit DDOST/WBP1: 102597722; dolichyl-diphosphooligosaccharide---protein glycosyltransferase subunit MAGT1/TUSC3: 107058265, 102592417, 107060777; oligosaccharyltransferase complex subunit OSTC: 102604989; transmembrane protein 258: 102588490.
  (GlcNAc)2 (Man)9 (Asn)1 => (GlcNAc)2 (Man)8 (Asn)1. H2O + G00011 <=> D-Mannose + G10694 (R06722, EC 3.2.1.209). Catalysed by endoplasmic reticulum Man9GlcNAc2 1,2-alpha-mannosidase: 102583221.
  (GlcNAc)2 (Man)8 (Asn)1 => (GlcNAc)2 (Man)5 (Asn)1. G10694 + 3 H2O <=> G00012 + 3 D-Mannose (R12479, EC 3.2.1.113). Catalysed by mannosyl-oligosaccharide alpha-1,2-mannosidase: 102605487, 102579892.
  (GlcNAc)2 (Man)5 (Asn)1 => (GlcNAc)3 (Man)5 (Asn)1. UDP-N-acetyl-D-glucosamine + G00012 <=> UDP + G00013 (R05983, EC 2.4.1.101). Catalysed by alpha-1,3-mannosyl-glycoprotein beta-1,2-N-acetylglucosaminyltransferase: GntI (102596963).
  (GlcNAc)3 (Man)5 (Asn)1 => (GlcNAc)3 (Man)3 (Asn)1. G00013 + 2 H2O <=> G00014 + 2 alpha-D-Mannose (R05984, EC 3.2.1.114). Catalysed by alpha-mannosidase II: 102605224.
  (GlcNAc)3 (Man)3 (Asn)1 => (GlcNAc)4 (Man)3 (Asn)1. UDP-N-acetyl-D-glucosamine + G00014 <=> UDP + G00015 (R05985, EC 2.4.1.143). Catalysed by alpha-1,6-mannosyl-glycoprotein beta-1,2-N-acetylglucosaminyltransferase: 102596137.
  (GlcNAc)4 (Man)3 (Asn)1 => (GlcNAc)4 (Man)3 (Xyl)1 (Asn)1. UDP-D-xylose + G00015 <=> UDP + G00179 (R06016, EC 2.4.2.38). Catalysed by glycoprotein 2-beta-D-xylosyltransferase: xt1 (102594653).
  (GlcNAc)4 (Man)3 (Xyl)1 (Asn)1 => (GlcNAc)4 (LFuc)1 (Man)3 (Xyl)1 (Asn)1. GDP-L-fucose + G00179 <=> GDP + G13056 (R09318, EC 2.4.1.214). Catalysed by glycoprotein 3-alpha-L-fucosyltransferase: 102599085, 102592560.
  (GlcNAc)3 (LFuc)1 (Man)3 (Asn)1 => (GlcNAc)3 (LFuc)2 (Man)3. GDP-L-fucose + G10770 <=> GDP + G05477 (R11318, EC 2.4.1.214). Catalysed by glycoprotein 3-alpha-L-fucosyltransferase: 102599085, 102592560.
  UDP-N-acetyl-D-glucosamine + N-Acetyl-D-glucosaminyldiphosphodolichol <=> UDP + N,N'-Chitobiosyldiphosphodolichol (R05970, EC 2.4.1.141). Catalysed by beta-1,4-N-acetylglucosaminyltransferase: 102601270, 102596745; beta-1,4-N-acetylglucosaminyltransferase: 102577504.
  GDP-D-mannose + N,N'-Chitobiosyldiphosphodolichol <=> GDP + G00003 (R05972, EC 2.4.1.142). Catalysed by beta-1,4-mannosyltransferase: 102587872.
  GDP-D-mannose + G00003 <=> GDP + G00004 (R05973, EC 2.4.1.132). Catalysed by alpha-1,3/alpha-1,6-mannosyltransferase: 102603181.
  G00005 + GDP-D-mannose <=> G10526 + GDP (R06127, EC 2.4.1.131). Catalysed by alpha-1,2-mannosyltransferase: 102586948.
  G10526 + GDP-D-mannose <=> G00006 + GDP (R06128, EC 2.4.1.131). Catalysed by alpha-1,2-mannosyltransferase: 102586948.
  GDP-D-mannose + G00004 <=> GDP + G00005 (R06238, EC 2.4.1.257). Catalysed by alpha-1,3/alpha-1,6-mannosyltransferase: 102603181.
  Dolichyl phosphate D-mannose + G00006 <=> Dolichyl phosphate + G10595 (R06258, EC 2.4.1.258). Catalysed by alpha-1,3-mannosyltransferase: 102598887.
  Dolichyl phosphate D-mannose + G10596 <=> Dolichyl phosphate + G10597 (R06260, EC 2.4.1.260). Catalysed by alpha-1,6-mannosyltransferase: 102579208.
  Dolichyl phosphate D-mannose + G10597 <=> Dolichyl phosphate + G00007 (R06261, EC 2.4.1.261). Catalysed by alpha-1,2-mannosyltransferase: 102605628.

Interactions and regulation (reference wiring, genes placed by orthology)
  102583221 [MAN1B] is linked to 102605487 [MAN1A_C]/102579892 [MAN1A_C] (relation type not given).
  102605487 [MAN1A_C]/102579892 [MAN1A_C] is linked to GntI (relation type not given).
  GntI is linked to 102605224 [MAN2] (relation type not given).
  102605224 [MAN2] is linked to 102596137 [MGAT2] (relation type not given).
  102596137 [MGAT2] is linked to xt1 (relation type not given).
  xt1 is linked to 102599085 [glycoprotein 3-alpha-L-fucosyltransferase]/102592560 [glycoprotein 3-alpha-L-fucosyltransferase] (relation type not given).
  102599085 [glycoprotein 3-alpha-L-fucosyltransferase]/102592560 [glycoprotein 3-alpha-L-fucosyltransferase] is linked to 102601182 [GALT1] and 102599076 [HEXA_B]/102601921 [HEXA_B]/102589156 [HEXA_B] (relation type not given).
  102601182 [GALT1] is linked to 102590542 [FUT13] (relation type not given).
  102590542 [FUT13] is linked to 102599076 [HEXA_B]/102601921 [HEXA_B]/102589156 [HEXA_B] (relation type not given).

Other genes on the map
  102601182: beta-1,3-galactosyltransferase 15 [K14413; EC 2.4.1.-]
  102590542: alpha-(1,4)-fucosyltransferase [K14412; EC 2.4.1.65]
  102599076: beta-hexosaminidase 3 [K12373; EC 3.2.1.52]
  102601921: beta-hexosaminidase 1 [K12373; EC 3.2.1.52]
  102589156: beta-hexosaminidase 2 [K12373; EC 3.2.1.52]

Compounds on the reference map, across all species
(GlcNAc)2 (Man)9 (Asn)1; (GlcNAc)2 (Man)5 (Asn)1; (GlcNAc)3 (Man)5 (Asn)1; (GlcNAc)3 (Man)3 (Asn)1; (GlcNAc)4 (Man)3 (Asn)1; Core fucose; (Gal)2 (GlcNAc)4 (LFuc)1 (Man)3 (Asn)1; (GlcNAc)4 (Man)3 (Xyl)1 (Asn)1; (GlcNAc)2 (Man)9 (Asn)1; (GlcNAc)3 (LFuc)2 (Man)3; (GlcNAc)2 (LFuc)1 (Man)3 (Xyl)1 (Asn)1; (GlcNAc)2 (Man)8 (Asn)1; (Gal)2 (GlcNAc)4 (LFuc)1 (Man)3 (Neu5Ac)2 (Asn)1; (GlcNAc)3 (LFuc)1 (Man)3 (Asn)1; (GlcNAc)2 (Man)10 (Asn)1; (GlcNAc)2 (LFuc)2 (Man)3 (Asn)1; (GalNAc)2 (GlcNAc)4 (LFuc)1 (Man)3 (Asn)1; (GlcNAc)2 (Man)13 (Asn)1; (GalNAc)2 (GlcNAc)4 (LFuc)1 (Man)3 (S)2 (Asn)1; (Gal)2 (GlcNAc)4 (LFuc)3 (Man)3 (Xyl)1 (Asn)1; (GlcNAc)2 (Man)15 (Asn)1; (GlcNAc)2 (Man)15 (Asn)1; (GlcNAc)2 (Man)19 (Asn)1; (GlcNAc)2 (Man)23 (Asn)1; (GlcNAc)2 (Man)24 (P)1 (Asn)1; (GlcNAc)2 (Man)31 (P)1 (Asn)1; (Gal)2 (GlcNAc)4 (LFuc)1 (Man)3 (Xyl)1 (Asn)1; (GlcNAc)4 (LFuc)1 (Man)3 (Xyl)1 (Asn)1; (Gal)1 (GlcNAc)3 (LFuc)1 (Man)3 (Asn)1; (Gal)1 (GlcNAc)2 (LFuc)1 (Man)3 (Asn)1; (Gal)1 (GlcNAc)2 (LFuc)2 (Man)3 (Asn)1

Name of this pathway: Various types of N-glycan biosynthesis - Solanum tuberosum (potato)
KEGG pathway sot00513
Class: Metabolism > Glycan biosynthesis and metabolism

Modules complete in this genome
  N-glycosylation by oligosaccharyltransferase (M00072)

Related pathways
  N-Glycan biosynthesis
